RNA biosynthesis (part 2 of 2)
Brachypodium distachyon, MapMan bin assignment (PLAZA 5.0)

Identifier: 15
Child terms with annotated genes: RNA biosynthesis > DNA-dependent RNA polymerase (Pol) complexes (39); RNA biosynthesis > RNA polymerase I-dependent transcription (8); RNA biosynthesis > RNA polymerase II-dependent transcription (168); RNA biosynthesis > RNA polymerase III-dependent transcription (27); RNA biosynthesis > transcriptional regulation (1774); RNA biosynthesis > organelle machinery (80)

RNA biosynthesis > transcriptional regulation, continued:
LOC100833962, LOC100821347, Bradi4g22195, LOC100827684, Bradi1g64255, LOC100827269, SWN2, LOC100839093, LOC100834022, LOC100835329, LOC100832103, LOC100820977, LOC100832411, LOC100831406, LOC100836886, LOC100829894, LOC100821738, LOC100827642, LOC100827131, Bradi1g35497, LOC100829021, LOC100829203, LOC100824576, LOC100843911, LOC100836298,
LOC100834879, LOC100825034, LOC100831629, LOC100827009, LOC100842118, LOC100840001, LOC100827834, LOC100824915, LOC100831640, LOC100828022, LOC100840667, LOC112268678, LOC100824853, LOC100824633, LOC100843910, LOC100831470, LOC100830434, LOC100838559, LOC100829454, LOC100827312, LOC100826013, LOC100826815, LOC104582040, LOC100838932, LOC100837713,
LOC100840424, Bradi4g32967, LOC100837092, LOC100825932, LOC100833578, LOC100835228, LOC100830693, LOC100836297, LOC100826497, LOC100837885, LOC100821872, LOC100821143, LOC100825983, LOC100821427, LOC100838764, LOC100834986, LOC100829781, LOC100822102, LOC100837354, LOC100827705, LOC100831902, LOC100841070, LOC104582418, LOC100821458, LOC100839154,
LOC100824529, LOC100839954, LOC100828344, LOC100842441, LOC100834555, LOC100829609, Bradi1g66345, LOC100834217, LOC100835463, LOC100841499, LOC100839444, LOC100822164, LOC100840276, LOC100837233, LOC100845954, Bradi3g45470, LOC100837392, Bradi4g13409, LOC100843786, LOC100839457, LOC100839820, LOC100824700, LOC100828153, LOC100822121, LOC100840568,
LOC100841167, LOC100838234, LOC100834439, LOC100830330, LOC100842955, LOC100820888, LOC100830477, LOC100845078, LOC100829624, LOC100829942, LOC100835580, LOC112270764, LOC100845332, LOC100824752, LOC100842585, LOC100825104, LOC100838130, LOC100827228, LOC104582496, LOC100828964, LOC104583333, LOC104583363, LOC100821186, LOC100843099, LOC100832345,
LOC104583269, LOC100821441, LOC100832151, LOC100840637, LOC100830302, Bradi2g57365, LOC100833869, Bradi2g15848, LOC100823689, LOC100823405, LOC100828575, LOC100828980, LOC100825521, LOC100827494, LOC104581552, LOC100841787, Bradi3g41817, LOC100845206, LOC100836994, LOC100826901, LOC100823269, LOC100823451, LOC100843566, LOC100838894, LOC100843948,
LOC104583437, LOC100823363, Bradi3g45365, LOC100824304, LOC100841377, Bradi2g23339, LOC100846086, LOC100843513, LOC100841034, LOC100831186, LOC100839795, LOC112270775, LOC100826391, LOC100823130, LOC100846492, LOC100823547, LOC100835240, LOC100839062, LOC100837849, LOC100842987, Bradi4g00813, LOC100822844, LOC100830325, LOC100825897, LOC100839857,
LOC100838160, LOC100845401, LOC100831162, LOC100823213, LOC100825273, LOC100831034, LOC100838257, LOC100821685, Bradi2g24002, LOC100826804, LOC100823174, LOC100821611, LOC100825896, LOC100844575, LOC100844639, LOC100834416, LOC100821467, LOC100826754, LOC100826772, LOC100843667, LOC100830859, LOC100831766, LOC100832352, LOC100823456, LOC100828254,
LOC100836879, LOC100844190, LOC112268869, LOC100840010, LOC100824494, LOC100846434, LOC100829651, LOC100825899, LOC100841245, LOC100832687, LOC100826382, LOC100837710, LOC100822532, Bradi1g03245, LOC100822256, LOC100839252, LOC100838217, LOC100832734, LOC100842335, LOC104585047, LOC100831717, LOC100837389, Bradi3g39575, LOC100823777, LOC100834912,
LOC104582207, LOC104584222, LOC100836393, LOC100833248, LOC100822180, LOC100821604, LOC100845077, LOC100839101, LOC100824670, LOC100844277, LOC100835709, LOC100833219, LOC100821558, LOC100839107, LOC100842965, LOC106866141, LOC100825421, LOC100822835, LOC100827890, LOC100827640, LOC100827768, LOC100845690, LOC100834892, LOC100840894, LOC100827361,
Bradi3g18670, LOC100830222, Bradi4g11101, LOC100842924, LOC100830304, LOC100836033, LOC100844409, LOC100835836, LOC100840042, LOC100845481, LOC100832952, LOC100829691, LOC100820983, LOC100837419, LOC100835858, LOC100822317, LOC100838012, LOC100828968, LOC100822741, LOC100833178, LOC100842699, Bradi4g13562, LOC100829933, LOC100829711, LOC100841096,
LOC100834249, LOC100831921, LOC100832110, LOC100833177, LOC100821463, LOC100832083, LOC100837685, LOC104583397, LOC100840596, LOC100829961, LOC100826163, LOC100827175, LOC100841471, LOC100833903, LOC106865593, Bradi5g12438, LOC100846529, LOC100839772, LOC100823661, Bradi4g26093, LOC112269910, LOC100834743, LOC100843310, LOC100846364, LOC100840998,
LOC100825153, LOC100830149, Bradi4g02670, LOC100833825, LOC100831835, LOC100835800, LOC100843368, LOC100821038, LOC100832034, Bradi2g34890, LOC104583394, LOC100831237, LOC100826618, LOC100831583, LOC100828072, LOC100835063, LOC100845753, LOC100839870, LOC104582350, LOC100824629, LOC100842420, LOC112269747, LOC100837302, LOC100825946, LOC100839894,
LOC100843440, LOC100833882, LOC106865987, LOC100830207, LOC100845355, LOC100837966, LOC100837815, LOC100840291, LOC100832124, LOC100824713, LOC100839491, LOC100821164, Bradi2g20590, LOC100831652, LOC100828630, LOC100822666, LOC100825213, LOC100835824, LOC100837546, LOC100843491, LOC100833792, LOC100843675, LOC100839917, LOC104584172, LOC100838351,
Bradi1g73026, LOC100834788, LOC100844209, LOC100840865, LOC100821055, LOC104582283, LOC112269412, LOC100842092, LOC100829735, LOC106866592, LOC100822241, LOC100828608, LOC100830904, LOC100830305, LOC100830566, LOC100835199, LOC104582219, LOC104585212, LOC112268898, LOC100835222, LOC100827850, LOC100845795, LOC100843387, LOC104582216, LOC100827809,
LOC100832709, LOC100843336, LOC100831206, LOC100845537, LOC100828894, LOC100841176, LOC100841925, LOC100833263, LOC100825722, LOC100824317, LOC100842633, LOC100830968, LOC100832222, LOC100838536, LOC100845505, LOC100844883, LOC100834721, LOC100825616, LOC100821114, LOC100821586, LOC100823377, LOC104583237, LOC100822500, LOC100831869, LOC100839064,
LOC100843550, LOC100821569, LOC104583300, LOC100842928, LOC100835676, LOC100835967, LOC100830103, LOC100826682, Bradi4g36233, LOC100843229, LOC100838337, LOC100826476, LOC100833834, LOC100845372, LOC100833546, LOC100828668, Bradi1g03313, LOC100836477, LOC100844318, LOC100831882, LOC100829642, LOC100830217, LOC104582026, Bradi5g24710, LOC100845222,
LOC100821926, LOC100824693, LOC100832248, LOC100833081, LOC100842536, LOC100828424, LOC100839907, LOC100827210, LOC100836243, LOC100828688, LOC100840715, LOC100821424, LOC100840537, LOC100835281, LOC100836651, LOC106865395, LOC100831491, LOC100827310, LOC104585213, LOC100832971, LOC100830670, Bradi4g22525, LOC100843988, LOC100830973, LOC100829302,
LOC100837065, LOC100829793, LOC100842793, LOC100838657, LOC100834921, Bradi4g40020, LOC100824778, LOC100832735, LOC100829145, LOC100824659, LOC100828004, LOC100823590, LOC100825635, LOC100836332, LOC104582322, Bradi2g56826, LOC100824501, LOC100830824, LOC100826860, LOC100836708, LOC100846229, LOC100826121, LOC100827829, LOC100844474, LOC100831769,
LOC100826105, LOC100825864, LOC100845853, LOC100834680, LOC100844777, LOC100837730, LOC100829344, LOC100824307, LOC100833923, LOC100832400, LOC100823596, LOC100821891, LOC100832165, LOC100834097, LOC100826230, LOC100838639, LOC100839453, LOC100844609, LOC100833622, LOC100825279, LOC100833215, Bradi5g11516, LOC100823662, LOC100831490, Bradi5g18005,
LOC100843050, LOC112268699, LOC104582191, LOC106865747, LOC100821150, LOC100840541, LOC100845392, LOC100843180, LOC100836015, LOC100844558, LOC100831095, Bradi1g73016, LOC100827905, Bradi4g21862, LOC100836972, LOC100828175, LOC100829745, LOC100821218, LOC100836290, LOC100838525, LOC100832541, LOC100826574, LOC100837565, Bradi3g33006, LOC100825418,
LOC100825220, LOC100833629, LOC100834488, LOC100822179, LOC100839746, LOC100831403, LOC100845245, LOC100833697, LOC104581879, LOC104582860, LOC100845859, LOC100827921, LOC100824643, LOC100834454, LOC100821333, LOC100844010, LOC100836013, LOC100823756, LOC100840416, LOC100831768, LOC100834329, LOC100823681, LOC100842263, LOC100822524, LOC100821511,
LOC100830521, LOC100835662, LOC100829704, LOC104583323, LOC112268913, LOC104581967, LOC100832880, LOC112270653, LOC100830441, LOC100828261, LOC100825629, LOC100842196, LOC100833750, LOC100840164, LOC100833498, LOC100842811, LOC100827514, LOC100831781, LOC100823323, LOC104581494, LOC100827968, LOC100826889, LOC100841394, LOC104584744, LOC100832405,
LOC100827838, LOC100841977, LOC100825007, Bradi5g10320, LOC100838328, LOC100825408, LOC104581452, LOC100831805, LOC100846718, LOC100822550, LOC100832589, LOC100843053, LOC100840384, LOC100829253, Bradi4g24867, LOC100837154, LOC104582313, LOC104581931, LOC100842799, LOC112272319, LOC100821648, LOC100841626, LOC100845720, LOC100823145, LOC100829268,
LOC100829666, LOC100820870, LOC100846359, LOC100821002, LOC100843765, LOC100842162, LOC100843588, LOC100829213, LOC100841059, LOC100845762, LOC100839642, Bradi4g30372, LOC100833246, LOC100821139, LOC100835602, LOC100836260, LOC104584179, LOC100823248, LOC106866674, LOC104581417, LOC100837521, LOC104581989, LOC100845893, Bradi1g46252, LOC100828887,
LOC104583788, LOC100836770, LOC100831856, LOC104582711, LOC100837321, LOC104584322, LOC100845642, LOC100841896, LOC100843975, Bradi1g58821, LOC100836973, SWN8, LOC100839861, LOC100833879, LOC100842884, LOC100835669, LOC100826037, LOC100846801, LOC100837762, LOC100826451, LOC100838645, LOC100824264, LOC100829506, LOC100822245, LOC100828144,
LOC100843779, LOC100845104, LOC100823211, LOC100827202, LOC100828074, LOC100829165, LOC100837436, LOC100846486, LOC100845155, LOC100840729, LOC100841656, LOC100825033, LOC100823660, LOC100823880, LOC100846210, LOC100832329, LOC100840437, LOC100838549, LOC100826071, LOC100845090, LOC104581604, LOC104581269, LOC100828198, Bradi1g44241, LOC100841169,
LOC100836777, LOC100839461, LOC100836803, LOC100832123, LOC100821689, LOC100833996, LOC112271668, LOC100846553, LOC100842914, LOC100839283, LOC100821716, LOC100830698, LOC100846181, Bradi2g21255, LOC100844648, LOC100838007, LOC100843504, LOC100832327, LOC100821543, LOC100821675, LOC100829646, LOC100828336, LOC100825898, LOC100844870, LOC100834114,
LOC100825377, LOC100826652, LOC100838968, LOC106865381, LOC100825769, LOC100827309, LOC100839153, LOC100825934, LOC100842931, LOC100829559, Bradi1g00219, LOC100834178, Bradi3g35045, Bradi4g40880, LOC104585309, LOC100835061, LOC100835229, LOC100826829, LOC100825679, LOC100834433, LOC100827246, LOC100825401, LOC100822080, LOC100824371, LOC100829045,
LOC100832602, LOC100837792, LOC100834684, LOC100828183, LOC100825419, LOC100822645, LOC100844745, LOC100822603, LOC100844292, LOC100832841, LOC100845962, LOC100832122, LOC100821159, LOC100833346, LOC100843936, LOC100821277, LOC100836698, LOC100821865, LOC100841664, LOC100835782, LOC100843822, LOC100834930, Bradi3g33745, LOC100837064, LOC100822294,
LOC100831824, LOC100843929, LOC100839610, Bradi1g69407, Bradi1g57841, LOC100833176, LOC100828847, LOC100843333, LOC100824098, LOC100821897, LOC100822514, LOC100841187, LOC100827335, LOC100831127, LOC100822559, LOC100830619, LOC100828549, LOC100829753, Bradi4g18311, Bradi1g30805, LOC100845697, LOC100834368, LOC100829153, LOC100838245, Bradi4g09252,
LOC104583488, LOC100827613, LOC100831525, LOC100822372, LOC100845617, LOC100832958, LOC100839826, LOC100838948, Bradi2g48521, LOC100829391, LOC100821576, LOC100837542, Bradi1g01030, LOC100821658, LOC100844103, LOC100822300, LOC100836788, LOC104582221, Bradi2g15872, LOC100824515, LOC100827780, LOC100832424, LOC100833183, LOC100833695, LOC100846263,
LOC100834687, LOC100823205, Bradi2g41235, LOC100828563, LOC100829943, LOC100823187, LOC104583239, LOC100824195, LOC104584268, LOC100841611, Bradi1g23297, LOC100843532, LOC100839198, LOC104582117, LOC100826481, LOC100846864, LOC100842650, LOC100827783, Bradi4g24100, LOC100823373, LOC100836913, LOC100837399, LOC100833140, LOC100841720, LOC100839602,
LOC100837747, LOC100831851, LOC100822222, LOC100839065, LOC100832350, LOC104581531, LOC100825407, LOC100842266, LOC100831782, LOC100820883, LOC100844971, LOC104581363, LOC100840448, LOC100829082, LOC100837366, Bradi5g22200, LOC100836030, LOC100838752, LOC100829239, LOC100832369, Bradi2g42233, LOC100836977, LOC100830736, LOC100841200, Bradi3g55911,
LOC100842957, LOC100830297, LOC100843103, LOC100837862, LOC100835395, LOC100821939, LOC100836791, LOC100843979, LOC112269970, LOC100831426, LOC100832884, LOC100842686, LOC100829571, LOC100843405, LOC100846806, LOC100839502, LOC100828952, LOC100839044, LOC100844506, LOC112271777, Bradi5g17370, LOC100845569, LOC100831355, LOC100826143, LOC100831116,
LOC100845362, LOC100842546, LOC100822441, LOC104581393, LOC100846839, LOC100835565, SWN7, LOC104581365, LOC100825980, LOC100833621, LOC100846373, LOC100841083, LOC112270712, LOC100838765, LOC100842906, LOC100832708, LOC112270921, Bradi3g19710, LOC100834335, LOC100837150, LOC100822851, LOC100824125, LOC100831223, LOC100827760, LOC100840520,
LOC100830833, LOC100824979, LOC100826168, LOC106866583, LOC100837761, LOC104581378, LOC100841317, LOC100831368, LOC104584220, LOC100844721, LOC100842568, LOC100825714, LOC100843186, Bradi5g14960, LOC100826710, LOC100835529, LOC100824217, LOC112268505, LOC100846922, LOC100823486, LOC112272435, LOC100834655, LOC100825855, LOC100836880, LOC100829830,
LOC100829747, LOC100825505, Bradi4g04497, LOC100829626, Bradi2g09350, LOC100840404, LOC100843512, LOC100842183, LOC100837676, LOC104582084, LOC100844396, LOC100823787, LOC100845340, LOC100822177, LOC100841807, LOC100843938, LOC100823722, LOC100842734, LOC104582323, LOC100825610, LOC100842967, SWN5, LOC104585027, VRT-2, LOC100846367,
LOC100836200, LOC100846847, LOC100843775, LOC100825189, LOC100826888, LOC100829715, SWN1, LOC100842244, LOC100824921, LOC100835876, LOC100830529, LOC100844897, LOC104585513, Bradi4g02991, LOC100822393, LOC100842553, LOC100845729, LOC100838371, LOC100843849, LOC100841640, LOC100837038, LOC100821774, LOC100838479, Bradi4g09142, Bradi1g56842,
LOC100830219, LOC100842843, LOC100838837, LOC100845575, LOC100828468, LOC100837355, LOC100835552, LOC100824968, LOC100821021, Bradi2g60395, LOC100840485, LOC100824544, LOC100837241, Bradi4g07607, LOC100826211, LOC104583278, LOC100839306, LOC100826913, LOC100845292, LOC104583031, LOC100837894, LOC100833862, LOC100826598, LOC100828542, LOC100822565,
LOC100839437, LOC100844257, LOC100821780, LOC100844358, LOC100825507, LOC100830898, LOC100824292, LOC100845699, LOC100830327, LOC100834809, LOC100825048, LOC112269889, LOC100838963, LOC104585070, LOC100839033, LOC104583143, LOC100837532, LOC100827090, LOC100841810, LOC100845860, LOC100843318, LOC100834520, LOC100843551, LOC104585050

RNA biosynthesis > organelle machinery (80):
Bradi1g39226 Bradi1g39227 Bradi1g71745 Bradi2g14545 Bradi2g25374 Bradi3g00774 Bradi3g00840 Bradi3g59147 Bradi3g59160 Bradi4g01015 Bradi4g17461 Bradi4g23217 Bradi4g24722 Bradi5g23815 Bradi5g23822 LOC100820939 LOC100820982 LOC100821004 LOC100821081 LOC100821196 LOC100821290 LOC100821303 LOC100821443 LOC100822472 LOC100822558
LOC100823526 LOC100824300 LOC100824329 LOC100824727 LOC100825825 LOC100826053 LOC100826475 LOC100826866 LOC100827047 LOC100827317 LOC100827502 LOC100827545 LOC100827900 LOC100828028 LOC100828331 LOC100828669 LOC100828826 LOC100829312 LOC100829421 LOC100829532 LOC100830599 LOC100831823 LOC100832200 LOC100832494 LOC100833278
LOC100833632 LOC100835147 LOC100836558 LOC100836786 LOC100837156 LOC100837297 LOC100837353 LOC100837461 LOC100837765 LOC100838072 LOC100838181 LOC100838407 LOC100838727 LOC100838913 LOC100839360 LOC100839892 LOC100840007 LOC100840205 LOC100840237 LOC100842672 LOC100843561 LOC100843823 LOC100845588 LOC100846622 LOC104581607
LOC104582577 LOC104583401 LOC106865719 LOC112268504 rpoA
